Isopentenyl diphosphate biosynthesis via DXP pathway in Dialister succinatiphilus YIT 11850

Class: Isoprenoid biosynthesis. Proteins placed by automatic annotation (unreviewed entries).

Sub-pathway: isopentenyl diphosphate from 1-deoxy-D-xylulose 5-phosphate
Step 1 of 6: 1-deoxy-D-xylulose-5-phosphate reductoisomerase (EC 1.1.1.267). Genes: dxr (HMPREF9453_00716, H1CZC3)
  2-C-methyl-D-erythritol 4-phosphate + NADP(+) = 1-deoxy-D-xylulose 5-phosphate + NADPH + H(+) [RHEA:13717]
Step 3 of 6: 4-(cytidine 5'-diphospho)-2-C-methyl-D-erythritol kinase (EC 2.7.1.148). Genes: ispE (HMPREF9453_01133, H1D0J5)
  4-CDP-2-C-methyl-D-erythritol + ATP = 4-CDP-2-C-methyl-D-erythritol 2-phosphate + ADP + H(+) [RHEA:18437]
Step 4 of 6: 2-C-methyl-D-erythritol 2,4-cyclodiphosphate synthase (EC 4.6.1.12); 2-C-methyl-D-erythritol 4-phosphate cytidylyltransferase (EC 2.7.7.60). Genes: ispDF (HMPREF9453_00673, H1CZ85)
  4-CDP-2-C-methyl-D-erythritol 2-phosphate = 2-C-methyl-D-erythritol 2,4-cyclic diphosphate + CMP [RHEA:23864]
  2-C-methyl-D-erythritol 4-phosphate + CTP + H(+) = 4-CDP-2-C-methyl-D-erythritol + diphosphate [RHEA:13429]
Step 5 of 6: (E)-4-hydroxy-3-methylbut-2-enyl-diphosphate synthase (flavodoxin) (EC 1.17.7.3). Genes: ispG (HMPREF9453_00714, H1CZC1)
  (2E)-4-hydroxy-3-methylbut-2-enyl diphosphate + oxidized [flavodoxin] + H2O + 2 H(+) = 2-C-methyl-D-erythritol 2,4-cyclic diphosphate + reduced [flavodoxin] [RHEA:43604]
Step 6 of 6: 4-hydroxy-3-methylbut-2-enyl diphosphate reductase (EC 1.17.7.4). Genes: ispH (HMPREF9453_01598, H1D1W0)
  dimethylallyl diphosphate + 2 oxidized [2Fe-2S]-[ferredoxin] + H2O = (2E)-4-hydroxy-3-methylbut-2-enyl diphosphate + 2 reduced [2Fe-2S]-[ferredoxin] + 2 H(+) [RHEA:24825]
  isopentenyl diphosphate + 2 oxidized [2Fe-2S]-[ferredoxin] + H2O = (2E)-4-hydroxy-3-methylbut-2-enyl diphosphate + 2 reduced [2Fe-2S]-[ferredoxin] + 2 H(+) [RHEA:24488]
